# Pentose and glucuronate interconversions - Aspergillus nidulans
KEGG pathway ani00040
Organism: Aspergillus nidulans (Eukaryotes > Fungi > Ascomycetes > Eurotiomycetes)
Genes are placed on KEGG's reference pathway by orthology. The organism may not use every step.
Class: Metabolism > Carbohydrate metabolism

## Galacturonate degradation, fungi, galacturonate => glycerol (module M00630, complete in this genome)
1. D-Galacturonate => L-Galactonate. L-Galactonate + NADP+ <=> D-Galacturonate + NADPH + H+ (R07676, EC 1.1.1.-). Catalysed by D-galacturonate reductase: ANIA_02858. Alternatively: L-Galactonate + NAD+ <=> D-Galacturonate + NADH + H+ (R10565, EC 1.1.1.-). Catalysed by D-galacturonate reductase: ANIA_02858.
2. L-Galactonate => 2-Dehydro-3-deoxy-L-galactonate. L-Galactonate <=> 2-Dehydro-3-deoxy-L-galactonate + H2O (R10532, EC 4.2.1.146). Catalysed by L-galactonate dehydratase: ANIA_06035.
3. 2-Dehydro-3-deoxy-L-galactonate => L-Glyceraldehyde. 2-Dehydro-3-deoxy-L-galactonate <=> Pyruvate + L-Glyceraldehyde (R10550, EC 4.1.2.54). Catalysed by L-threo-3-deoxy-hexylosonate aldolase: ANIA_02859.
4. L-Glyceraldehyde => Glycerol. L-Glyceraldehyde + NADPH + H+ <=> Glycerol + NADP+ (R10563, EC 1.1.1.372). Catalysed by L-glyceraldehyde reductase: ANIA_07193.

## Pectin degradation (module M00081, complete in this genome)
1. Pectin => Pectate. Pectin + n H2O <=> n Methanol + Pectate (R02362, EC 3.1.1.11). Catalysed by pectinesterase: ANIA_03390.
2. Pectate => Digalacturonate. Pectate + H2O <=> Digalacturonate + Pectate (R02360, EC 3.2.1.15). Catalysed by polygalacturonase: ANIA_08327, ANIA_04372, ANIA_06656.
3. Digalacturonate => D-Galacturonate. Digalacturonate + H2O <=> 2 D-Galacturonate (R07413, EC 3.2.1.67). Catalysed by galacturan 1,4-alpha-galacturonidase: ANIA_08761, ANIA_09045, ANIA_08891.

## Glucuronate pathway (uronate pathway) (module M00014, partly present)
1. UDP-glucose <=> UDP-glucuronate. UDP-glucose + H2O + 2 NAD+ <=> UDP-glucuronate + 2 NADH + 2 H+ (R00286, EC 1.1.1.22). Catalysed by UDPglucose 6-dehydrogenase: ANIA_09172.
2. UDP-glucuronate <=> beta-D-Glucuronoside. Reaction R01383. No gene is listed for this step.
3. beta-D-Glucuronoside => D-Glucuronate. H2O + beta-D-Glucuronoside <=> D-Glucuronate + Alcohol (R01478, EC 3.2.1.31). Catalysed by beta-glucuronidase: ANIA_05361.
4. D-Glucuronate <=> L-Gulonate. L-Gulonate + NADP+ <=> D-Glucuronate + NADPH + H+ (R01481, EC 1.1.1.2). Catalysed by alcohol dehydrogenase (NADP+): ANIA_02860, ANIA_03030.
5. L-Gulonate <=> 3-Dehydro-L-gulonate. Reaction R02640. No gene is listed for this step.
6. 3-Dehydro-L-gulonate <=> L-Xylulose. Reaction R01905. No gene is listed for this step.
7. L-Xylulose <=> Xylitol. Xylitol + NADP+ <=> L-Xylulose + NADPH + H+ (R01904, EC 1.1.1.10). Catalysed by L-xylulose reductase: ANIA_10169.
8. Xylitol <=> D-Xylulose. Xylitol + NAD+ <=> D-Xylulose + NADH + H+ (R01896, EC 1.1.1.14, 1.1.1.9). Catalysed by L-iditol 2-dehydrogenase: ANIA_00774, ANIA_02666; D-xylulose reductase: ANIA_08109, ANIA_09064.
9. D-Xylulose <=> D-Xylulose 5-phosphate. ATP + D-Xylulose <=> ADP + D-Xylulose 5-phosphate (R01639, EC 2.7.1.17). Catalysed by xylulokinase: ANIA_08790.

## Further reactions
  D-Glucose 1-phosphate => UDP-glucose. UTP + D-Glucose 1-phosphate <=> Diphosphate + UDP-glucose (R00289, EC 2.7.7.9). Catalysed by UTP--glucose-1-phosphate uridylyltransferase: ANIA_09148.
  Xylitol <=> D-Xylose. Xylitol + NADP+ <=> D-Xylose + NADPH + H+ (R01431, EC 1.1.1.307, 1.1.1.431). Catalysed by D-xylose reductase: ANIA_00423; D-xylose/L-arabinose reductase (NADPH): ANIA_03312.
  D-Xylonate <=> 2-Dehydro-3-deoxy-D-xylonate. D-Xylonate <=> 2-Dehydro-3-deoxy-D-xylonate + H2O (R02429, EC 4.2.1.82). Catalysed by xylonate dehydratase: ANIA_07358.
  D-Xylose => Xylitol. Xylitol + NAD+ <=> D-Xylose + NADH + H+ (R09477, EC 1.1.1.307, 1.1.1.430). Catalysed by D-xylose reductase: ANIA_00423.
  Pectate => D-Galacturonate. Pectate + H2O <=> D-Galacturonate + Pectate (R01982, EC 3.2.1.15, 3.2.1.67). Catalysed by polygalacturonase: ANIA_08327, ANIA_04372, ANIA_06656; galacturan 1,4-alpha-galacturonidase: ANIA_08761, ANIA_09045, ANIA_08891.
  Pectate => 4-(4-Deoxy-alpha-D-gluc-4-enuronosyl)-D-galacturonate. Pectate <=> 4-(4-Deoxy-alpha-D-gluc-4-enuronosyl)-D-galacturonate + Pectate (R02361, EC 4.2.2.2). Catalysed by pectate lyase: ANIA_07646, ANIA_00741; pectate lyase: ANIA_08453, ANIA_02542, ANIA_03337, ANIA_06106, ANIA_06748.
  2-Dehydro-3-deoxy-D-gluconate <=> (4S)-4,6-Dihydroxy-2,5-dioxohexanoate. 2-Dehydro-3-deoxy-D-gluconate + NAD+ <=> (4S)-4,6-Dihydroxy-2,5-dioxohexanoate + NADH + H+ (R01542, EC 1.1.1.127). Catalysed by 2-dehydro-3-deoxy-D-gluconate 5-dehydrogenase: ANIA_03889.
  D-Ribulose 5-phosphate <=> D-Xylulose 5-phosphate (R01529, EC 5.1.3.1). Catalysed by ribulose-phosphate 3-epimerase: ANIA_07588.
  D-Ribulose <=> D-Ribulose 5-phosphate. ATP + D-Ribulose <=> ADP + D-Ribulose 5-phosphate (R01526, EC 2.7.1.47). Catalysed by D-ribulokinase: ANIA_06985.
  L-Arabitol <=> L-Arabinose. L-Arabitol + NAD+ <=> L-Arabinose + NADH + H+ (R01758, EC 1.1.1.-). Catalysed by L-arabinose reductase: ANIA_01679, ANIA_04829.
  L-Arabitol <=> L-Arabinose. L-Arabitol + NADP+ <=> L-Arabinose + NADPH + H+ (R01759, EC 1.1.1.-). Catalysed by D-xylose/L-arabinose reductase (NADPH): ANIA_03312.
  L-Arabitol <=> L-Xylulose. L-Arabitol + NAD+ <=> L-Xylulose + NADH + H+ (R01903, EC 1.1.1.12). Catalysed by L-arabinitol 4-dehydrogenase: ANIA_08552, ANIA_00942, ANIA_04336.
  D-Arabitol <=> D-Xylulose. D-Arabitol + NADP+ <=> D-Xylulose + NADPH + H+ (R07143, EC 1.1.1.287). Catalysed by D-arabinitol dehydrogenase (NADP+): ANIA_00443.
  D-Arabitol <=> D-Ribulose. D-Arabitol + NADP+ <=> D-Ribulose + NADPH + H+ (R07144, EC 1.1.1.287). Catalysed by D-arabinitol dehydrogenase (NADP+): ANIA_00443.

## Modules complete in this genome
  Galacturonate degradation, fungi, galacturonate => glycerol (M00630)
  Pectin degradation (M00081)
